Pathway: Fatty acid biosynthesis - Streptomyces atratus
KEGG pathway sata00061
Organism: Streptomyces atratus (Prokaryotes > Bacteria > Actinomycetota > Streptomyces)
Projected from a reference pathway through KEGG orthologs, so not all of it need apply to this organism.
Only part of this genome's gene assignments is listed here.
Class: Metabolism > Lipid metabolism

Fatty acid biosynthesis, elongation (module M00083, complete in this genome):
(1) Acetyl-[acyl-carrier protein] + Malonyl-[acyl-carrier protein] => Acetoacetyl-[acp]. Acetyl-[acyl-carrier protein] + Malonyl-[acyl-carrier protein] <=> Acetoacetyl-[acp] + CO2 + Acyl-carrier protein (R04355, EC 2.3.1.179). Catalysed by 3-oxoacyl-[acyl-carrier-protein] synthase II: C5746_03675, C5746_03690, fabF (C5746_13310), C5746_26010, C5746_26020.
(2) Acetoacetyl-[acp] <=> (3R)-3-Hydroxybutanoyl-[acyl-carrier protein]. (3R)-3-Hydroxybutanoyl-[acyl-carrier protein] + NADP+ <=> Acetoacetyl-[acp] + NADPH + H+ (R04533, EC 1.1.1.100). Catalysed by 3-oxoacyl-[acyl-carrier protein] reductase: C5746_03140, C5746_03420, C5746_07110, fabG (C5746_09890), C5746_10045, C5746_11060, C5746_18100, fabG (C5746_26060), C5746_30585, C5746_33645, C5746_41555.
(3) (3R)-3-Hydroxybutanoyl-[acyl-carrier protein] <=> But-2-enoyl-[acyl-carrier protein]. (3R)-3-Hydroxybutanoyl-[acyl-carrier protein] <=> But-2-enoyl-[acyl-carrier protein] + H2O (R04428, EC 4.2.1.59). Catalysed by 3-hydroxyacyl-[acyl-carrier-protein] dehydratase: C5746_26050, C5746_26055.
(4) But-2-enoyl-[acyl-carrier protein] <=> Butyryl-[acp]. Butyryl-[acp] + NAD+ <=> But-2-enoyl-[acyl-carrier protein] + NADH + H+ (R04429, EC 1.3.1.9). Catalysed by enoyl-[acyl-carrier protein] reductase / trans-2-enoyl-CoA reductase (NAD+): C5746_41970.
(5) Butyryl-[acp] + Malonyl-[acyl-carrier protein] => 3-Oxohexanoyl-[acp]. Butyryl-[acp] + Malonyl-[acyl-carrier protein] <=> 3-Oxohexanoyl-[acp] + CO2 + Acyl-carrier protein (R04952, EC 2.3.1.179). Catalysed by 3-oxoacyl-[acyl-carrier-protein] synthase II: C5746_03675, C5746_03690, fabF, C5746_26010, C5746_26020.
(6) 3-Oxohexanoyl-[acp] <=> (3R)-3-Hydroxyhexanoyl-[acyl-carrier protein]. (3R)-3-Hydroxyhexanoyl-[acyl-carrier protein] + NADP+ <=> 3-Oxohexanoyl-[acp] + NADPH + H+ (R04953, EC 1.1.1.100). Catalysed by 3-oxoacyl-[acyl-carrier protein] reductase: C5746_03140, C5746_03420, C5746_07110, fabG, C5746_10045, C5746_11060, C5746_18100, C5746_30585, C5746_33645, C5746_41555.
(7) (3R)-3-Hydroxyhexanoyl-[acyl-carrier protein] <=> trans-Hex-2-enoyl-[acp]. (3R)-3-Hydroxyhexanoyl-[acyl-carrier protein] <=> trans-Hex-2-enoyl-[acp] + H2O (R04954, EC 4.2.1.59). Catalysed by 3-hydroxyacyl-[acyl-carrier-protein] dehydratase: C5746_26050, C5746_26055.
(8) trans-Hex-2-enoyl-[acp] <=> Hexanoyl-[acp]. Hexanoyl-[acp] + NAD+ <=> trans-Hex-2-enoyl-[acp] + NADH + H+ (R04955, EC 1.3.1.9). Catalysed by enoyl-[acyl-carrier protein] reductase / trans-2-enoyl-CoA reductase (NAD+): C5746_41970.
(9) Hexanoyl-[acp] + Malonyl-[acyl-carrier protein] => 3-Oxooctanoyl-[acp]. Hexanoyl-[acp] + Malonyl-[acyl-carrier protein] <=> 3-Oxooctanoyl-[acp] + CO2 + Acyl-carrier protein (R04957, EC 2.3.1.179). Catalysed by 3-oxoacyl-[acyl-carrier-protein] synthase II: C5746_03675, C5746_03690, fabF, C5746_26010, C5746_26020.
(10) 3-Oxooctanoyl-[acp] <=> (3R)-3-Hydroxyoctanoyl-[acyl-carrier protein]. (3R)-3-Hydroxyoctanoyl-[acyl-carrier protein] + NADP+ <=> 3-Oxooctanoyl-[acp] + NADPH + H+ (R04536, EC 1.1.1.100). Catalysed by 3-oxoacyl-[acyl-carrier protein] reductase: C5746_03140, C5746_03420, C5746_07110, fabG, C5746_10045, C5746_11060, C5746_18100, C5746_30585, C5746_33645, C5746_41555.
(11) (3R)-3-Hydroxyoctanoyl-[acyl-carrier protein] <=> trans-Oct-2-enoyl-[acp]. (3R)-3-Hydroxyoctanoyl-[acyl-carrier protein] <=> trans-Oct-2-enoyl-[acp] + H2O (R04537, EC 4.2.1.59). Catalysed by 3-hydroxyacyl-[acyl-carrier-protein] dehydratase: C5746_26050, C5746_26055.
(12) trans-Oct-2-enoyl-[acp] <=> Octanoyl-[acp]. Octanoyl-[acp] + NAD+ <=> trans-Oct-2-enoyl-[acp] + NADH + H+ (R04958, EC 1.3.1.9). Catalysed by enoyl-[acyl-carrier protein] reductase / trans-2-enoyl-CoA reductase (NAD+): C5746_41970.
(13) Octanoyl-[acp] + Malonyl-[acyl-carrier protein] => 3-Oxodecanoyl-[acp]. Octanoyl-[acp] + Malonyl-[acyl-carrier protein] <=> 3-Oxodecanoyl-[acp] + CO2 + Acyl-carrier protein (R04960, EC 2.3.1.179). Catalysed by 3-oxoacyl-[acyl-carrier-protein] synthase II: C5746_03675, C5746_03690, fabF, C5746_26010, C5746_26020.
(14) 3-Oxodecanoyl-[acp] <=> (3R)-3-Hydroxydecanoyl-[acyl-carrier protein]. (3R)-3-Hydroxydecanoyl-[acyl-carrier protein] + NADP+ <=> 3-Oxodecanoyl-[acp] + NADPH (R04534, EC 1.1.1.100). Catalysed by 3-oxoacyl-[acyl-carrier protein] reductase: C5746_03140, C5746_03420, C5746_07110, fabG, C5746_10045, C5746_11060, C5746_18100, C5746_30585, C5746_33645, C5746_41555.
(15) (3R)-3-Hydroxydecanoyl-[acyl-carrier protein] <=> trans-Dec-2-enoyl-[acp]. (3R)-3-Hydroxydecanoyl-[acyl-carrier protein] <=> trans-Dec-2-enoyl-[acp] + H2O (R04535, EC 4.2.1.59). Catalysed by 3-hydroxyacyl-[acyl-carrier-protein] dehydratase: C5746_26050, C5746_26055.
(16) trans-Dec-2-enoyl-[acp] <=> Decanoyl-[acp]. Decanoyl-[acp] + NAD+ <=> trans-Dec-2-enoyl-[acp] + NADH + H+ (R04961, EC 1.3.1.9). Catalysed by enoyl-[acyl-carrier protein] reductase / trans-2-enoyl-CoA reductase (NAD+): C5746_41970.
(17) Decanoyl-[acp] + Malonyl-[acyl-carrier protein] => 3-Oxododecanoyl-[acp]. Decanoyl-[acp] + Malonyl-[acyl-carrier protein] <=> 3-Oxododecanoyl-[acp] + CO2 + Acyl-carrier protein (R04963, EC 2.3.1.179). Catalysed by 3-oxoacyl-[acyl-carrier-protein] synthase II: C5746_03675, C5746_03690, fabF, C5746_26010, C5746_26020.
(18) 3-Oxododecanoyl-[acp] <=> (3R)-3-Hydroxydodecanoyl-[acyl-carrier protein]. (3R)-3-Hydroxydodecanoyl-[acyl-carrier protein] + NADP+ <=> 3-Oxododecanoyl-[acp] + NADPH + H+ (R04964, EC 1.1.1.100). Catalysed by 3-oxoacyl-[acyl-carrier protein] reductase: C5746_03140, C5746_03420, C5746_07110, fabG, C5746_10045, C5746_11060, C5746_18100, C5746_30585, C5746_33645, C5746_41555.
(19) (3R)-3-Hydroxydodecanoyl-[acyl-carrier protein] <=> trans-Dodec-2-enoyl-[acp]. (3R)-3-Hydroxydodecanoyl-[acyl-carrier protein] <=> trans-Dodec-2-enoyl-[acp] + H2O (R04965, EC 4.2.1.59). Catalysed by 3-hydroxyacyl-[acyl-carrier-protein] dehydratase: C5746_26050, C5746_26055.
(20) trans-Dodec-2-enoyl-[acp] <=> Dodecanoyl-[acyl-carrier protein]. Dodecanoyl-[acyl-carrier protein] + NAD+ <=> trans-Dodec-2-enoyl-[acp] + NADH + H+ (R04724, EC 1.3.1.9). Catalysed by enoyl-[acyl-carrier protein] reductase / trans-2-enoyl-CoA reductase (NAD+): C5746_41970.
(21) Dodecanoyl-[acyl-carrier protein] + Malonyl-[acyl-carrier protein] => 3-Oxotetradecanoyl-[acp]. Dodecanoyl-[acyl-carrier protein] + Malonyl-[acyl-carrier protein] <=> 3-Oxotetradecanoyl-[acp] + CO2 + Acyl-carrier protein (R04726, EC 2.3.1.179). Catalysed by 3-oxoacyl-[acyl-carrier-protein] synthase II: C5746_03675, C5746_03690, fabF, C5746_26010, C5746_26020.
(22) 3-Oxotetradecanoyl-[acp] <=> (3R)-3-Hydroxytetradecanoyl-[acyl-carrier protein]. (3R)-3-Hydroxytetradecanoyl-[acyl-carrier protein] + NADP+ <=> 3-Oxotetradecanoyl-[acp] + NADPH + H+ (R04566, EC 1.1.1.100). Catalysed by 3-oxoacyl-[acyl-carrier protein] reductase: C5746_03140, C5746_03420, C5746_07110, fabG, C5746_10045, C5746_11060, C5746_18100, C5746_30585, C5746_33645, C5746_41555.
(23) (3R)-3-Hydroxytetradecanoyl-[acyl-carrier protein] <=> trans-Tetradec-2-enoyl-[acp]. (3R)-3-Hydroxytetradecanoyl-[acyl-carrier protein] <=> trans-Tetradec-2-enoyl-[acp] + H2O (R04568, EC 4.2.1.59). Catalysed by 3-hydroxyacyl-[acyl-carrier-protein] dehydratase: C5746_26050, C5746_26055.
(24) trans-Tetradec-2-enoyl-[acp] <=> Tetradecanoyl-[acp]. Tetradecanoyl-[acp] + NAD+ <=> trans-Tetradec-2-enoyl-[acp] + NADH + H+ (R04966, EC 1.3.1.9). Catalysed by enoyl-[acyl-carrier protein] reductase / trans-2-enoyl-CoA reductase (NAD+): C5746_41970.
(25) Tetradecanoyl-[acp] + Malonyl-[acyl-carrier protein] => 3-Oxohexadecanoyl-[acp]. Tetradecanoyl-[acp] + Malonyl-[acyl-carrier protein] <=> 3-Oxohexadecanoyl-[acp] + CO2 + Acyl-carrier protein (R04968, EC 2.3.1.179). Catalysed by 3-oxoacyl-[acyl-carrier-protein] synthase II: C5746_03675, C5746_03690, fabF, C5746_26010, C5746_26020.
(26) 3-Oxohexadecanoyl-[acp] <=> (3R)-3-Hydroxypalmitoyl-[acyl-carrier protein]. (3R)-3-Hydroxypalmitoyl-[acyl-carrier protein] + NADP+ <=> 3-Oxohexadecanoyl-[acp] + NADPH + H+ (R04543, EC 1.1.1.100). Catalysed by 3-oxoacyl-[acyl-carrier protein] reductase: C5746_03140, C5746_03420, C5746_07110, fabG, C5746_10045, C5746_11060, C5746_18100, C5746_30585, C5746_33645, C5746_41555.
(27) (3R)-3-Hydroxypalmitoyl-[acyl-carrier protein] <=> trans-Hexadec-2-enoyl-[acp]. (3R)-3-Hydroxypalmitoyl-[acyl-carrier protein] <=> trans-Hexadec-2-enoyl-[acp] + H2O (R04544, EC 4.2.1.59). Catalysed by 3-hydroxyacyl-[acyl-carrier-protein] dehydratase: C5746_26050, C5746_26055.
(28) trans-Hexadec-2-enoyl-[acp] <=> Hexadecanoyl-[acp]. Hexadecanoyl-[acp] + NAD+ <=> trans-Hexadec-2-enoyl-[acp] + NADH + H+ (R04969, EC 1.3.1.9). Catalysed by enoyl-[acyl-carrier protein] reductase / trans-2-enoyl-CoA reductase (NAD+): C5746_41970.

Fatty acid biosynthesis, initiation (module M00082, partly present):
(1) Acetyl-CoA <=> Malonyl-CoA. ATP + Acetyl-CoA + HCO3- <=> ADP + Orthophosphate + Malonyl-CoA (R00742, EC 6.4.1.2). Catalysed by acetyl-CoA/propionyl-CoA/long-chain acyl-CoA carboxylase, biotin carboxylase, biotin carboxyl carrier protein: C5746_25925.
(2) Malonyl-CoA => Malonyl-[acyl-carrier protein]. Malonyl-CoA + Acyl-carrier protein <=> CoA + Malonyl-[acyl-carrier protein] (R01626, EC 2.3.1.39). Catalysed by [acyl-carrier-protein] S-malonyltransferase: C5746_13295, C5746_25995, C5746_38250.
(3) From the substrate of step 1: Acetyl-CoA => Acetyl-[acyl-carrier protein]. Reaction R01624.
(4) Acetyl-[acyl-carrier protein] + Malonyl-[acyl-carrier protein] => Acetoacetyl-[acp]. Reaction R04355 (C5746_03675, C5746_03690, fabF, C5746_26010, C5746_26020), as in step 1 of module M00083.
Alternative to steps 3-4: Acetyl-CoA + Malonyl-[acyl-carrier protein] => Acetoacetyl-[acp]. Acetyl-CoA + Malonyl-[acyl-carrier protein] <=> Acetoacetyl-[acp] + CoA + CO2 (R10707, EC 2.3.1.180). Catalysed by 3-oxoacyl-[acyl-carrier-protein] synthase III: C5746_01655, C5746_13300, C5746_34740.

Further reactions:
Hexadecanoic acid => Palmitoyl-CoA. ATP + Hexadecanoic acid + CoA <=> AMP + Palmitoyl-CoA + Diphosphate (R01280, EC 6.2.1.3). Catalysed by long-chain-fatty-acid---CoA ligase: C5746_03085, C5746_11680, C5746_13785, C5746_18095, C5746_28935, C5746_34710, C5746_38170, C5746_38425.
Acyl-[acyl-carrier protein] + Malonyl-[acyl-carrier protein] => 3-Oxoacyl-[acyl-carrier protein]. Acyl-[acyl-carrier protein] + Malonyl-[acyl-carrier protein] <=> 3-Oxoacyl-[acyl-carrier protein] + CO2 + Acyl-carrier protein (R02768, EC 2.3.1.179). Catalysed by 3-oxoacyl-[acyl-carrier-protein] synthase II: C5746_03675, C5746_03690, fabF, C5746_26010, C5746_26020.
3-Oxoacyl-[acyl-carrier protein] <=> (3R)-3-Hydroxyacyl-[acyl-carrier protein]. (3R)-3-Hydroxyacyl-[acyl-carrier protein] + NADP+ <=> 3-Oxoacyl-[acyl-carrier protein] + NADPH + H+ (R02767, EC 1.1.1.100). Catalysed by 3-oxoacyl-[acyl-carrier protein] reductase: C5746_03140, C5746_03420, C5746_07110, fabG, C5746_10045, C5746_11060, C5746_18100, C5746_30585, C5746_33645, C5746_41555.
(3R)-3-Hydroxyacyl-[acyl-carrier protein] <=> trans-2,3-Dehydroacyl-[acyl-carrier protein]. (3R)-3-Hydroxyacyl-[acyl-carrier protein] <=> trans-2,3-Dehydroacyl-[acyl-carrier protein] + H2O (R10208, EC 4.2.1.59). Catalysed by 3-hydroxyacyl-[acyl-carrier-protein] dehydratase: C5746_26050, C5746_26055.
trans-2,3-Dehydroacyl-[acyl-carrier protein] <=> Acyl-[acyl-carrier protein]. Acyl-[acyl-carrier protein] + NAD+ <=> trans-2,3-Dehydroacyl-[acyl-carrier protein] + NADH + H+ (R01403, EC 1.3.1.9). Catalysed by enoyl-[acyl-carrier protein] reductase / trans-2-enoyl-CoA reductase (NAD+): C5746_41970.
Hexadecanoyl-[acp] + Malonyl-[acyl-carrier protein] => 3-Oxostearoyl-[acp]. Hexadecanoyl-[acp] + Malonyl-[acyl-carrier protein] <=> 3-Oxostearoyl-[acp] + Acyl-carrier protein + CO2 (R07762, EC 2.3.1.179). Catalysed by 3-oxoacyl-[acyl-carrier-protein] synthase II: C5746_03675, C5746_03690, fabF, C5746_26010, C5746_26020.
3-Oxostearoyl-[acp] <=> (3R)-3-Hydroxyoctadecanoyl-[acyl-carrier protein]. 3-Oxostearoyl-[acp] + NADPH + H+ <=> (3R)-3-Hydroxyoctadecanoyl-[acyl-carrier protein] + NADP+ (R07763, EC 1.1.1.100). Catalysed by 3-oxoacyl-[acyl-carrier protein] reductase: C5746_03140, C5746_03420, C5746_07110, fabG, C5746_10045, C5746_11060, C5746_18100, C5746_30585, C5746_33645, C5746_41555.
(3R)-3-Hydroxyoctadecanoyl-[acyl-carrier protein] <=> (2E)-Octadecenoyl-[acp]. (3R)-3-Hydroxyoctadecanoyl-[acyl-carrier protein] <=> (2E)-Octadecenoyl-[acp] + H2O (R07764, EC 2.3.1.-, 4.2.1.-). Catalysed by 3-hydroxyacyl-[acyl-carrier-protein] dehydratase: C5746_26050, C5746_26055.
Octadecanoyl-[acyl-carrier protein] => Oleoyl-[acyl-carrier protein]. Octadecanoyl-[acyl-carrier protein] + 2 Reduced ferredoxin + Oxygen + 2 H+ <=> Oleoyl-[acyl-carrier protein] + 2 Oxidized ferredoxin + 2 H2O (R03370, EC 1.14.19.2). Catalysed by acyl-[acyl-carrier protein] desaturase: C5746_35615.
Hexadecanoyl-[acp] => Hexadecenoyl-[acyl-carrier protein]. Hexadecanoyl-[acp] + 2 Reduced ferredoxin + Oxygen + 2 H+ <=> Hexadecenoyl-[acyl-carrier protein] + 2 Oxidized ferredoxin + 2 H2O (R08161, EC 1.14.19.2). Catalysed by acyl-[acyl-carrier protein] desaturase: C5746_35615.
Long-chain fatty acid => Long-chain acyl-CoA. ATP + Long-chain fatty acid + CoA <=> AMP + Diphosphate + Long-chain acyl-CoA (R00390, EC 6.2.1.3). Catalysed by long-chain-fatty-acid---CoA ligase: C5746_03085, C5746_11680, C5746_13785, C5746_18095, C5746_28935, C5746_34710, C5746_38170, C5746_38425.

Modules complete in this genome:
beta-Oxidation, acyl-CoA synthesis (M00086)
Fatty acid biosynthesis, elongation (M00083)
